# Aminoacyl-tRNA biosynthesis - Taurulus bubalis (long-spined sea-scorpion)
KEGG pathway tbu00970
Organism: Taurulus bubalis (long-spined sea-scorpion)
Derived from the reference map by orthology, which does not show that the pathway is active here.
Only part of this genome's gene assignments is listed here.
Class: Genetic Information Processing > Translation

Reactions
- L-Asparagine => L-Asparaginyl-tRNA(Asn). ATP + L-Asparagine + tRNA(Asn) <=> AMP + Diphosphate + L-Asparaginyl-tRNA(Asn) (R03648, EC 6.1.1.22). Catalysed by asparaginyl-tRNA synthetase: nars2 (306742739), nars1 (306751912).
- L-Asparaginyl-tRNA(Asn) => L-Aspartyl-tRNA(Asn). L-Asparaginyl-tRNA(Asn) + L-Glutamate + Orthophosphate + ADP <=> L-Aspartyl-tRNA(Asn) + L-Glutamine + ATP + H2O (R04212, EC 6.3.5.6). Catalysed by aspartyl-tRNA(Asn)/glutamyl-tRNA(Gln) amidotransferase subunit B: gatb (306738248).
- L-Glutamine => Glutaminyl-tRNA. ATP + L-Glutamine + tRNA(Gln) <=> AMP + Diphosphate + Glutaminyl-tRNA (R03652, EC 6.1.1.18). Catalysed by glutaminyl-tRNA synthetase: qars1 (306744271).
- Glutaminyl-tRNA => L-Glutamyl-tRNA(Gln). Glutaminyl-tRNA + L-Glutamate + Orthophosphate + ADP <=> L-Glutamyl-tRNA(Gln) + L-Glutamine + ATP + H2O (R03905, EC 6.3.5.7). Catalysed by aspartyl-tRNA(Asn)/glutamyl-tRNA(Gln) amidotransferase subunit B: gatb.
- Glycine => Glycyl-tRNA(Gly). ATP + Glycine + tRNA(Gly) <=> AMP + Diphosphate + Glycyl-tRNA(Gly) (R03654, EC 6.1.1.14). Catalysed by glycyl-tRNA synthetase: LOC306750498 (306750498), LOC306750872 (306750872).
- L-Lysine => L-Lysyl-tRNA. ATP + L-Lysine + tRNA(Lys) <=> AMP + Diphosphate + L-Lysyl-tRNA (R03658, EC 6.1.1.6). Catalysed by lysyl-tRNA synthetase, class II: kars1 (306735999).
- L-Proline => L-Prolyl-tRNA(Pro). ATP + L-Proline + tRNA(Pro) <=> AMP + Diphosphate + L-Prolyl-tRNA(Pro) (R03661, EC 6.1.1.15). Catalysed by prolyl-tRNA synthetase: pars2 (306739144).
- L-Serine => L-Seryl-tRNA(Ser). ATP + L-Serine + tRNA(Ser) <=> AMP + Diphosphate + L-Seryl-tRNA(Ser) (R03662, EC 6.1.1.11). Catalysed by seryl-tRNA synthetase: sars2 (306742203), sars1 (306743823).
- L-Tryptophan => L-Tryptophanyl-tRNA(Trp). ATP + L-Tryptophan + tRNA(Trp) <=> AMP + Diphosphate + L-Tryptophanyl-tRNA(Trp) (R03664, EC 6.1.1.2). Catalysed by tryptophanyl-tRNA synthetase: wars2 (306737814), wars1 (306743585).
- L-Glutamate => L-Glutamyl-tRNA(Glu). tRNA(Glu) + L-Glutamate + ATP <=> L-Glutamyl-tRNA(Glu) + Diphosphate + AMP (R05578, EC 6.1.1.17). Catalysed by glutamyl-tRNA synthetase: ears2 (306738123).
- L-Serine => L-Seryl-tRNA(Sec). ATP + L-Serine + tRNA(Sec) <=> AMP + Diphosphate + L-Seryl-tRNA(Sec) (R08218, EC 6.1.1.11). Catalysed by seryl-tRNA synthetase: sars2, sars1.
- O-Phosphoseryl-tRNA(Sec) => L-Selenocysteinyl-tRNA(Sec). O-Phosphoseryl-tRNA(Sec) + Selenophosphoric acid + H2O <=> L-Selenocysteinyl-tRNA(Sec) + 2 Orthophosphate (R08224, EC 2.9.1.2). Catalysed by O-phospho-L-seryl-tRNASec:L-selenocysteinyl-tRNA synthase: sepsecs (306734847).
